Organism: Aureobasidium pullulans EXF-150. Proteins placed by automatic annotation (unreviewed entries).

Member: 2-(3-amino-3-carboxypropyl)histidine synthase (EC 2.5.1.108). Genes: M438DRAFT_298857 (A0A074XNK8)
  L-histidyl-[translation elongation factor 2] + S-adenosyl-L-methionine = 2-[(3S)-amino-3-carboxypropyl]-L-histidyl-[translation elongation factor 2] + S-methyl-5'-thioadenosine + H(+) [RHEA:36783]
Member: diphthine methyl ester synthase (EC 2.1.1.314). Genes: M438DRAFT_269621 (A0A074XSQ2)
  2-[(3S)-amino-3-carboxypropyl]-L-histidyl-[translation elongation factor 2] + 4 S-adenosyl-L-methionine = diphthine methyl ester-[translation elongation factor 2] + 4 S-adenosyl-L-homocysteine + 3 H(+) [RHEA:42652]
Member. Genes: M438DRAFT_335644 (A0A074YAN2)
  2 [3Fe-4S](0)-[protein] + 2 Fe(2+)-[Dph3] + NADH = 2 [4Fe-4S](1+)-[protein] + 2 [Dph3] + NAD(+) + H(+) [RHEA:71239]
  [3Fe-4S](1+)-[protein] + Fe(2+)-[Dph3] = [3Fe-4S](0)-[protein] + Fe(3+)-[Dph3] [RHEA:71235]
Other members. Genes: M438DRAFT_374158 (A0A074XME6), M438DRAFT_268845 (A0A074XNG5)

Pathway: peptidyl-diphthamide biosynthesis (protein modification) in Aureobasidium pullulans EXF-150.
